Hexose metabolism in Musa acuminata subsp. malaccensis

Class: Carbohydrate metabolism. Proteins placed by automatic annotation (unreviewed entries).

Member: aldose 1-epimerase (EC 5.1.3.3). Genes: Ma05_g25750 (A0A804J8J9), Ma06_g23880 (A0A804JJQ0), Ma08_g34760 (A0A804KE64), Ma09_g11280 (A0A804KIE6)
  alpha-D-glucose = beta-D-glucose [RHEA:10264]
Member: hexokinase (EC 2.7.1.1). Genes: Ma11_g05730 (A0A804L4L7)
  D-fructose + ATP = D-fructose 6-phosphate + ADP + H(+) [RHEA:16125]
Member: hexokinase (EC 2.7.1.1); glucokinase (EC 2.7.1.2). Genes: Ma01_g05010 (A0A804HQF1), Ma03_g16610 (A0A804ICV4), Ma03_g32880 (A0A804IIY8), Ma06_g07130 (A0A804JDK1), Ma06_g28110 (A0A804JLA6), Ma08_g09550 (A0A804K4Q6), Ma08_g28220 (A0A804KBP1), Ma08_g29950 (A0A804KCD0), Ma11_g05730 (A0A804L4L9)
  D-glucose + ATP = D-glucose 6-phosphate + ADP + H(+) [RHEA:17825]
  a D-hexose + ATP = a D-hexose 6-phosphate + ADP + H(+) [RHEA:22740]
  D-fructose + ATP = D-fructose 6-phosphate + ADP + H(+) [RHEA:16125]
Member: hexokinase (EC 2.7.1.1). Genes: Ma09_g05860 (A0A804KGF4)
  a D-hexose + ATP = a D-hexose 6-phosphate + ADP + H(+) [RHEA:22740]
  D-fructose + ATP = D-fructose 6-phosphate + ADP + H(+) [RHEA:16125]
